# Cyanoamino acid metabolism - Echinicola marina
KEGG pathway emai00460
Organism: Echinicola marina (Prokaryotes > Bacteria > Bacteroidota > Echinicola)
Derived from the reference map by orthology, which does not show that the pathway is active here.
Class: Metabolism > Metabolism of other amino acids

Reactions:
  L-Asparagine => L-Aspartate. L-Asparagine + H2O <=> L-Aspartate + Ammonia (R00485, EC 3.5.1.1). Catalysed by L-asparaginase: KZP23_00370; L-asparaginase / beta-aspartyl-peptidase: KZP23_03840.
  3-Cyano-L-alanine => gamma-Glutamyl-beta-cyanoalanine. 3-Cyano-L-alanine + L-Glutamate <=> gamma-Glutamyl-beta-cyanoalanine + H2O (R03970, EC 2.3.2.2). Catalysed by gamma-glutamyltranspeptidase / glutathione hydrolase: ggt (KZP23_14095).
  3-Aminopropiononitrile => gamma-Glutamyl-beta-aminopropiononitrile. 3-Aminopropiononitrile + L-Glutamate <=> gamma-Glutamyl-beta-aminopropiononitrile + H2O (R03971, EC 2.3.2.2). Catalysed by gamma-glutamyltranspeptidase / glutathione hydrolase: ggt.
  Dhurrin => (S)-4-Hydroxymandelonitrile. Dhurrin + H2O <=> (S)-4-Hydroxymandelonitrile + beta-D-Glucose (R10035, EC 3.2.1.21). Catalysed by beta-glucosidase: KZP23_01965, KZP23_12085, bglX (KZP23_12490), KZP23_12975, KZP23_22255.
  Glycine <=> L-Serine. 5,10-Methylenetetrahydrofolate + Glycine + H2O <=> Tetrahydrofolate + L-Serine (R00945, EC 2.1.2.1). Catalysed by glycine hydroxymethyltransferase: KZP23_05385.
  Prunasin => Mandelonitrile. Prunasin + H2O <=> Mandelonitrile + D-Glucose (R02558, EC 3.2.1.21). Catalysed by beta-glucosidase: KZP23_01965, KZP23_12085, bglX, KZP23_12975, KZP23_22255.
  Amygdalin => Prunasin. Prunasin + D-Glucose <=> Amygdalin + H2O (R02985, EC 3.2.1.21). Catalysed by beta-glucosidase: KZP23_01965, KZP23_12085, bglX, KZP23_12975, KZP23_22255.
  Lotaustralin => (2R)-2-Hydroxy-2-methylbutanenitrile. Lotaustralin + H2O <=> (2R)-2-Hydroxy-2-methylbutanenitrile + beta-D-Glucose (R10039, EC 3.2.1.21). Catalysed by beta-glucosidase: KZP23_01965, KZP23_12085, bglX, KZP23_12975, KZP23_22255.
  Linamarin => Acetone cyanohydrin. Linamarin + H2O <=> Acetone cyanohydrin + beta-D-Glucose (R10040, EC 3.2.1.21). Catalysed by beta-glucosidase: KZP23_01965, KZP23_12085, bglX, KZP23_12975, KZP23_22255.
